Ergot alkaloid biosynthesis in Aspergillus tanneri

Class: Alkaloid biosynthesis. Proteins placed by automatic annotation (unreviewed entries).

Other members. Genes: EYZ11_009242 (A0A4S3J8S2)
